Organism: Zea mays CML277
Source: MaizeGDB_E2P2_CML277 E2P2 pathway table (computationally predicted pathway/genome database)

Steps:
1. (3S)-2,3-epoxy-2,3-dihydrosqualene => β-amyrin (EC 5.4.99.39)
   enzyme: beta-amyrin synthase, encoded by Zm00024ab030380, Zm00024ab030430, Zm00024ab030440, Zm00024ab203880, Zm00024ab203890, Zm00024ab230450
2. (3S)-2,3-epoxy-2,3-dihydrosqualene => cycloartenol (EC 5.4.99.8)
   enzyme: cycloartenol synthase, encoded by Zm00024ab088790, Zm00024ab211560, Zm00024ab235440, Zm00024ab343480, Zm00024ab423530

Genes (11): Zm00024ab030380, Zm00024ab030430, Zm00024ab030440, Zm00024ab203880, Zm00024ab203890, Zm00024ab230450, Zm00024ab088790, Zm00024ab211560, Zm00024ab235440, Zm00024ab343480, Zm00024ab423530

Pathway name: avenacin biosynthesis, initial reactions

Identifier: PWY-6115
Pathway class: Triterpenoid Biosynthesis
Linked pathways: cycloartenol -> phytosterol biosynthesis (plants); (3S)-2,3-epoxy-2,3-dihydrosqualene -> epoxysqualene biosynthesis
Evidence in the reference record: computational

Summary (from the reference record of this pathway):
avenacin is a antifungal saponins in which the aglycones are β-amyrin-derived pentacyclic triterpenoids esterified with either N-methylanthranilic acid or benzoic acid, and the sugar unit is a branched trisaccharide. They are found exclusively in Avena oat roots and have been implicated in the resistance of Avena seedlings to the fungal soil pathogen Gaeumannomyces graminis var. tritici, the causal agent of `take-all' disease of wheat and barley. The pentacyclic triterpenoid part of the avenacins, in common with the tetracyclic triterpenoid ring system of the phytosterols and their conjugates, is formed from mevalonic acid by way of isopentenyl diphosphate, farnesyl diphosphate and 2,3-oxidosqualene. The avenacin and phytosterol pathways then diverge with the cyclization of (3S)-2,3-epoxy-2,3-dihydrosqualene to form the β-amyrin needed for avenacin biosynthesis and the cycloartenol needed for phytosterol biosynthesis. The formation of avenacin from β-amyrin requires: (i) extensive oxyfunctionalization of the pentacyclic triterpenoid nucleus of b- amyrin, (ii) esterification of the partly or fully functionalized β-amyrin nucleus with either N-methylanthranilic acid, avenacin A-1 and B-1 or benzoic acid avenacin A-2 and B-2 [PMID 10872206].
